Organism: Pandoraea oxalativorans. Proteins placed by automatic annotation (unreviewed entries).

Sub-pathway: N-formimidoyl-L-glutamate from L-histidine
Step 1 of 3: histidine ammonia-lyase (EC 4.3.1.3). Genes: hutH (MB84_17345, A0A0E3YF13)
  L-histidine = trans-urocanate + NH4(+) [RHEA:21232]
Step 2 of 3: urocanate hydratase (EC 4.2.1.49). Genes: hutU (MB84_17340, A0A0E3YDT8)
  4-imidazolone-5-propanoate = trans-urocanate + H2O [RHEA:13101]
Step 3 of 3: imidazolonepropionase (EC 3.5.2.7). Genes: hutI (MB84_17355, A0A0E3U7H2)
  4-imidazolone-5-propanoate + H2O = N-formimidoyl-L-glutamate [RHEA:23660]

Sub-pathway: L-glutamate from N-formimidoyl-L-glutamate (hydrolase route)
Step 1 of 1: formimidoylglutamase (EC 3.5.3.8). Genes: hutG (MB84_22600, A0A0E3U8W2), hutG (MB84_17360, A0A0E3YCR6)
  N-formimidoyl-L-glutamate + H2O = formamide + L-glutamate [RHEA:22492]

Pathway: L-histidine degradation into L-glutamate (amino-acid degradation) in Pandoraea oxalativorans.
